A KEGG organism pathway
Organism: Malacoplasma iowae (Prokaryotes > Bacteria > Mycoplasmatota > Malacoplasma)
The steps and any description are KEGG's general ones. This genome's genes are matched to them by orthology.

Reaction sequence 1
(1) Pyruvate + Thiamin diphosphate => 2-(alpha-Hydroxyethyl)thiamine diphosphate. Pyruvate + Thiamin diphosphate <=> 2-(alpha-Hydroxyethyl)thiamine diphosphate + CO2 (R00014, EC 1.2.4.1). Catalysed by pyruvate dehydrogenase E1 component subunit alpha: pdhA (EER00_00355); pyruvate dehydrogenase E1 component subunit beta: EER00_00360.
(2) 2-(alpha-Hydroxyethyl)thiamine diphosphate + Enzyme N6-(lipoyl)lysine <=> [Dihydrolipoyllysine-residue acetyltransferase] S-acetyldihydrolipoyllysine + Thiamin diphosphate (R03270, EC 1.2.4.1). Catalysed by pyruvate dehydrogenase E1 component subunit alpha: pdhA; pyruvate dehydrogenase E1 component subunit beta: EER00_00360.
(3) [Dihydrolipoyllysine-residue acetyltransferase] S-acetyldihydrolipoyllysine <=> Acetyl-CoA + Enzyme N6-(dihydrolipoyl)lysine. Acetyl-CoA + Enzyme N6-(dihydrolipoyl)lysine <=> CoA + [Dihydrolipoyllysine-residue acetyltransferase] S-acetyldihydrolipoyllysine (R02569, EC 2.3.1.12). Catalysed by pyruvate dehydrogenase E2 component (dihydrolipoyllysine-residue acetyltransferase): EER00_00365.
- Alternative to steps 1-3: Pyruvate => Acetyl-CoA. Pyruvate + CoA + NAD+ <=> Acetyl-CoA + CO2 + NADH + H+ (R00209, EC 1.2.1.104). Catalysed by pyruvate dehydrogenase E1 component subunit alpha: pdhA; pyruvate dehydrogenase E1 component subunit beta: EER00_00360; dihydrolipoyl dehydrogenase: lpdA (EER00_00370); pyruvate dehydrogenase E2 component (dihydrolipoyllysine-residue acetyltransferase): EER00_00365. Alternatively: 2 Reduced ferredoxin + Acetyl-CoA + CO2 + 2 H+ <=> 2 Oxidized ferredoxin + Pyruvate + CoA (R01196, EC 1.2.7.1). Catalysed by pyruvate ferredoxin oxidoreductase gamma subunit: EER00_01175.
(4) Enzyme N6-(dihydrolipoyl)lysine <=> Enzyme N6-(lipoyl)lysine. Enzyme N6-(dihydrolipoyl)lysine + NAD+ <=> Enzyme N6-(lipoyl)lysine + NADH + H+ (R07618, EC 1.8.1.4). Catalysed by dihydrolipoyl dehydrogenase: lpdA.

Reaction sequence 2
(1) Acetyl-CoA <=> Acetyl phosphate. Acetyl-CoA + Orthophosphate <=> CoA + Acetyl phosphate (R00230, EC 2.3.1.8). Catalysed by phosphate acetyltransferase: pta (EER00_00345).
(2) Acetyl phosphate <=> Acetate. ATP + Acetate <=> ADP + Acetyl phosphate (R00315, EC 2.7.2.1). Catalysed by acetate kinase: EER00_02295.

Further reactions
- Phosphoenolpyruvate => Pyruvate. ATP + Pyruvate <=> ADP + Phosphoenolpyruvate (R00200, EC 2.7.1.40). Catalysed by pyruvate kinase: pyk (EER00_02905).
- Phosphoenolpyruvate => Pyruvate. Nucleoside triphosphate + Pyruvate <=> NDP + Phosphoenolpyruvate (R02320, EC 2.7.1.40). Catalysed by pyruvate kinase: pyk.
- (S)-Lactate <=> Pyruvate. (S)-Lactate + NAD+ <=> Pyruvate + NADH + H+ (R00703, EC 1.1.1.27). Catalysed by L-lactate dehydrogenase: EER00_03625.
- Acetaldehyde <=> Acetate. Acetaldehyde + NAD+ + H2O <=> Acetate + NADH + H+ (R00710, EC 1.2.1.3). Catalysed by aldehyde dehydrogenase (NAD+): EER00_00720, EER00_01560.
- (R)-S-Lactoylglutathione => (R)-Lactate. (R)-S-Lactoylglutathione + H2O <=> Glutathione + (R)-Lactate (R01736, EC 3.1.2.6). Catalysed by hydroxyacylglutathione hydrolase: EER00_03615.
- (R)-S-Lactoylglutathione <=> Methylglyoxal. (R)-S-Lactoylglutathione <=> Glutathione + Methylglyoxal (R02530, EC 4.4.1.5). Catalysed by lactoylglutathione lyase: EER00_05090.

This pathway is Pyruvate metabolism - Malacoplasma iowae.
KEGG pathway miw00620
Class: Metabolism > Carbohydrate metabolism

Modules complete in this genome
- Phosphate acetyltransferase-acetate kinase pathway, acetyl-CoA => acetate (M00579)
- Pyruvate oxidation, pyruvate => acetyl-CoA (M00307)
